Beta-alanine biosynthesis in Tigriopus californicus

Class: Amino-acid biosynthesis. Proteins placed by automatic annotation (unreviewed entries).

Member: dihydropyrimidine dehydrogenase (NADP(+)) (EC 1.3.1.2). Genes: TCAL_09455 (A0A553PK58)
  5,6-dihydrouracil + NADP(+) = uracil + NADPH + H(+) [RHEA:18093]
